Organism: Trichophyton soudanense CBS 452.61. Proteins placed by automatic annotation (unreviewed entries).

Sub-pathway: (S)-allantoin from urate
Step 1 of 3: factor independent urate hydroxylase (EC 1.7.3.3). Genes: H105_08061 (A0A022XGP6)
  urate + O2 + H2O = 5-hydroxyisourate + H2O2 [RHEA:21368]

Pathway: urate degradation (purine metabolism) in Trichophyton soudanense CBS 452.61.
